Alternate Carbon Metabolism in Oceanospirillum beijerinckii DSM 7166
Subsystem of EMBL GEMs Oceanospirillum beijerinckii DSM 7166, a genome-scale metabolic model of Oceanospirillum beijerinckii DSM 7166. It holds 68 reactions and 72 genes.
The model file names no subsystems; reactions are grouped by the subsystem or pathway that their identifiers have in BiGG, VMH, KEGG or MetaCyc, so a group may be only a fragment of its pathway.

reaction | equation | compartment | EC | gene rule | PMID
2hh24dd hydratase | H2O + 2-Hydroxyhepta-2-4-dienedioate -> 2,4-Dihydroxyhept-2-enedioate | cytosol | - | WP_028300523.1 | -
2,4-dihydroxyhept-2-ene-1,7-dioic acid aldolase | 2,4-Dihydroxyhept-2-enedioate -> Pyruvate + Succinic semialdehyde | cytosol | 4.1.2.52 | WP_028300524.1 | -
Methylisocitrate lyase | Methylisocitrate <-> Pyruvate + Succinate | cytosol | 4.1.3.30 | WP_028301831.1 | -
3-oxoacid CoA-transferase (Succinyl-CoA: 3-methylbutanoate) | Succinyl-CoA + 3-Methylbutanoic acid <-> Succinate + Isovaleryl-CoA | cytosol | - | - | -
4-methyl-2-oxopentaoate dehydrogenase (ferredoxin) | 4-Methyl-2-oxopentanoate + Coenzyme A + Ferredoxin (oxidized form 4:2) <-> CO2 + H+ + Isovaleryl-CoA + Ferredoxin (reduced form 4:2) | cytosol | - | - | -
3-methyl-2-oxopentanoate dehydrogenase (ferredoxin) | (S)-3-Methyl-2-oxopentanoate + Coenzyme A + Ferredoxin (oxidized form 4:2) <-> CO2 + H+ + 2-Methylbutanoyl-CoA + Ferredoxin (reduced form 4:2) | cytosol | - | - | -
3-hydroxycinnamate hydroxylase | 3-hydroxycinnamic acid + H+ + Nicotinamide adenine dinucleotide - reduced + O2 -> 2,3-dihydroxicinnamic acid + H2O + Nicotinamide adenine dinucleotide | cytosol | 1.14.13.127 | WP_028301308.1 | -
2,3-dihydroxycinnamate 1,2-dioxygenase | 2,3-dihydroxicinnamic acid + O2 -> H+ + 2-hydroxy-6-ketononatrienedioate | cytosol | 1.13.11.16 | - | -
2-hydroxy-6-ketononotrienedioate hydrolase | H2O + 2-hydroxy-6-ketononatrienedioate -> Fumarate + H+ + 2-Oxopent-4-enoate | cytosol | 3.7.1.14 | WP_028300901.1 | -
2-oxopent-4-enoate hydratase | H2O + 2-Oxopent-4-enoate -> 4-Hydroxy-2-oxopentanoate | cytosol | 4.2.1.80 | WP_028300523.1 or WP_028301670.1 | -
4-hydroxy-2-oxopentanoate aldolase | 4-Hydroxy-2-oxopentanoate -> Acetaldehyde + Pyruvate | cytosol | 4.1.3.39 | WP_028301672.1 | -
Aldehyde dehydrogenase (acetaldehyde, NAD) | Acetaldehyde + H2O + Nicotinamide adenine dinucleotide -> Acetate + 2 H+ + Nicotinamide adenine dinucleotide - reduced | cytosol | 1.2.1.5 | WP_028299057.1 or WP_028299085.1 or WP_028299967.1 or WP_028300679.1 or WP_028300996.1 or WP_036566022.1 or WP_036566112.1 | -
Aldehyde dehydrogenase (acetaldehyde, NADP) | Acetaldehyde + H2O + Nicotinamide adenine dinucleotide phosphate -> Acetate + 2 H+ + Nicotinamide adenine dinucleotide phosphate - reduced | cytosol | 1.2.1.5 | WP_028299967.1 | -
3-(3-hydroxy-phenyl)propionate hydroxylase | 3-(3-hydroxy-phenyl)propionate + H+ + Nicotinamide adenine dinucleotide - reduced + O2 -> 3-(2,3-Dihydroxyphenyl)propanoate + H2O + Nicotinamide adenine dinucleotide | cytosol | 1.14.13.127 | WP_028301308.1 | -
2,3-dihydroxypheylpropionate 1,2-dioxygenase | 3-(2,3-Dihydroxyphenyl)propanoate + O2 -> H+ + 2-Hydroxy-6-oxonona-2,4-diene-1,9-dioate | cytosol | 1.13.11.16 | - | -
2-hydroxy-6-ketonona-2,4-dienedioic acid hydrolase | H2O + 2-Hydroxy-6-oxonona-2,4-diene-1,9-dioate -> H+ + 2-Oxopent-4-enoate + Succinate | cytosol | 3.7.1.14 | WP_028300901.1 | -
Arabinose-5-phosphate isomerase | D-Ribulose 5-phosphate <-> D-Arabinose 5-phosphate | cytosol | 5.3.1.13 | WP_028302203.1 | -
N-acetylmuramate 6-phosphate hydrolase | N-acetylmuramate 6-phosphate + H2O -> N-Acetyl-D-glucosamine 6-phosphate + D-Lactate | cytosol | 4.2.1.126 | - | -
Alcohol dehydrogenase (methanol) | Methanol + Nicotinamide adenine dinucleotide <-> Formaldehyde + H+ + Nicotinamide adenine dinucleotide - reduced | cytosol | 1.1.1.244 | WP_028300954.1 | -
Alcohol dehydrogenase (glycerol) | D-Glyceraldehyde + H+ + Nicotinamide adenine dinucleotide - reduced <-> Glycerol + Nicotinamide adenine dinucleotide | cytosol | 1.1.1.72 | WP_028299292.1 | -
Alcohol dehydrogenase (butanol) | Nicotinamide adenine dinucleotide + Butanol <-> Butanal + H+ + Nicotinamide adenine dinucleotide - reduced | cytosol | 1.1.1, 1.1.1.- | WP_028300954.1 | -
Aldehyde dehydrogenase (butanal, NAD) | Butanal + H2O + Nicotinamide adenine dinucleotide -> Butyrate (n-C4:0) + 2 H+ + Nicotinamide adenine dinucleotide - reduced | cytosol | - | WP_028300679.1 | -
Aldehyde dehydrogenase (phenylacetaldehyde, NAD) | H2O + Nicotinamide adenine dinucleotide + Phenylacetaldehyde <-> 2 H+ + Nicotinamide adenine dinucleotide - reduced + Phenylacetic acid | cytosol | 1.2.1.5 | WP_028300679.1 | -
Phenylacetate-CoA ligase | ATP + Coenzyme A + Phenylacetic acid -> AMP + Phenylacetyl-CoA + Diphosphate | cytosol | 6.2.1.30 | WP_028300971.1 | -
Ring 1,2-phenylacetyl-CoA epoxidase (NADPH) | H+ + Nicotinamide adenine dinucleotide phosphate - reduced + O2 + Phenylacetyl-CoA -> H2O + Nicotinamide adenine dinucleotide phosphate + Ring 1,2-epoxyphenylacetyl-CoA | cytosol | - | WP_028300599.1 and WP_028301960.1 and WP_028301961.1 and WP_028301962.1 and WP_028301963.1 | -
Ring 1,2-epoxyphenylacetyl-CoA isomerase (oxepin-CoA forming) | Ring 1,2-epoxyphenylacetyl-CoA <-> 2-oxepin-2(3H)-ylideneacetyl-CoA | cytosol | - | WP_028300793.1 or WP_028300975.1 | -
Oxepin-CoA hydrolase/ 3-oxo-5,6-dehydrosuberyl-CoA semialdehyde dehydrogenase (NADP+) | 2-oxepin-2(3H)-ylideneacetyl-CoA + 2 H2O + Nicotinamide adenine dinucleotide phosphate -> 3-oxo-5,6-dehydrosuberyl-CoA + 2 H+ + Nicotinamide adenine dinucleotide phosphate - reduced | cytosol | - | WP_028300198.1 | -
3-oxo-5,6-dehydrosuberyl-CoA thiolase | 3-oxo-5,6-dehydrosuberyl-CoA + Coenzyme A -> 2,3-dehydroadipyl-CoA + Acetyl-CoA | cytosol | 2.3.1.223 | (WP_028300793.1 and WP_028300972.1) or (WP_028300972.1 and WP_028300975.1) | -
2,3-dehydroadipyl-CoA hydratase | 2,3-dehydroadipyl-CoA + H2O <-> (3S)-3-Hydroxyadipyl-CoA | cytosol | 4.2.1.17 | WP_051227582.1 or WP_051228312.1 | -
3-hydroxyadipyl-CoA dehydrogenase (NAD+) | (3S)-3-Hydroxyadipyl-CoA + Nicotinamide adenine dinucleotide <-> H+ + Nicotinamide adenine dinucleotide - reduced + 3-Oxoadipyl-CoA | cytosol | 1.1.1.35 | - | -
Aldehyde dehydrogenase (propanal, NADP) | H2O + Nicotinamide adenine dinucleotide phosphate + Propanal -> 2 H+ + Nicotinamide adenine dinucleotide phosphate - reduced + Propionate (n-C3:0) | cytosol | - | WP_028299967.1 | -
Acetate-CoA ligase (ADP-forming) | ATP + Coenzyme A + Propionate (n-C3:0) -> ADP + Phosphate + Propanoyl-CoA | cytosol | 6.2.1.13 | WP_028302403.1 | -
2-methylcitrate synthase | H2O + Oxaloacetate + Propanoyl-CoA -> 2-Methylcitrate + Coenzyme A + H+ | cytosol | 2.3.3.5 | WP_028301832.1 | -
2-methylcitrate dehydratase | 2-Methylcitrate -> Cis-2-Methylaconitate + H2O | cytosol | 4.2.1.79 | - | -
2-methylisocitrate dehydratase | Cis-2-Methylaconitate + H2O <-> Methylisocitrate | cytosol | 4.2.1.99 | WP_028300061.1 or WP_028300253.1 or WP_028301833.1 | -
Phosphate acetyltransferase | Phosphate + Propanoyl-CoA -> Coenzyme A + Propanoyl phosphate | cytosol | 2.3.1.8 | - | -
Propionate kinase | ADP + Propanoyl phosphate <-> ATP + Propionate (n-C3:0) | cytosol | 2.7.2.15 | WP_028300881.1 | -
L-fucose isomerase | D Arabinose <-> D-Ribulose | cytosol | 5.3.1.3 | WP_028300747.1 | -
3,5-cyclic-nucleotide phosphodiesterase | H2O + Cyclic diguanosine monophosphate -> H+ + 5-Phosphoguanylyl(3->5)guanosine | cytosol | - | WP_028299895.1 or WP_028300221.1 or WP_028300456.1 or WP_028300724.1 or WP_028300875.1 or WP_028301265.1 or WP_036567245.1 or WP_051227350.1 or WP_051227402.1 or WP_051227538.1 or WP_051227581.1 or WP_084624002.1 or WP_084624053.1 or WP_084624272.1 | -
Diacetylchitobiose-6-phosphate hydrolase | Diacetylchitobiose-6-phosphate + H2O -> N-Acetyl-D-glucosamine + N-Acetyl-D-glucosamine 6-phosphate | cytosol | - | - | -
2-dehydro-3-deoxygluconokinase | 2-Dehydro-3-deoxy-D-gluconate + ATP -> 2-Dehydro-3-deoxy-D-gluconate 6-phosphate + ADP + H+ | cytosol | 2.7.1.45 | - | -
D(-)-tartrate dehydratase | D-tartrate -> H2O + Oxaloacetate | cytosol | 4.2.1.81 | - | -
Beta-fructofuranosidase | H2O + Sucrose 6-phosphate -> D-Fructose + D-Glucose 6-phosphate | cytosol | 3.2.1.26 | - | -
Hexokinase (D-fructose:ATP) | ATP + D-Fructose -> ADP + D-Fructose 6-phosphate + H+ | cytosol | 2.7.1.4 | WP_028299789.1 | -
Xylose isomerase | D-Glucose <-> D-Fructose | cytosol | 5.3.1.5 | - | -
Phosphoglucomutase | D-Glucose 1-phosphate <-> D-Glucose 6-phosphate | cytosol | 5.4.2.5 | WP_028299971.1 or WP_028301164.1 | -
Formyl-CoA Transferase | Formyl-CoA + Oxalate <-> Formate + Oxalyl-CoA | cytosol | 2.8.3.16 | WP_051227313.1 | -
Glycerol-2-phosphate phosphatase | Glycerol 2-phosphate + H2O -> Glycerol + Phosphate | cytosol | 3.1.3.19 | WP_028299127.1 | -
Glycerol-3-phosphate dehydrogenase (NADP) | Glycerol 3-phosphate + Nicotinamide adenine dinucleotide phosphate <-> Dihydroxyacetone phosphate + H+ + Nicotinamide adenine dinucleotide phosphate - reduced | cytosol | 1.1.1.94 | WP_028300406.1 | -
Hydroxypyruvate isomerase | Hydroxypyruvate <-> 2-Hydroxy-3-oxopropanoate | cytosol | 5.3.1.22 | WP_084624274.1 | -
Tartronate semialdehyde reductase | 2-Hydroxy-3-oxopropanoate + H+ + Nicotinamide adenine dinucleotide - reduced <-> (R)-Glycerate + Nicotinamide adenine dinucleotide | cytosol | 1.1.1.60 | WP_028302318.1 | -
Hydroxypyruvate reductase (NADH) | H+ + Hydroxypyruvate + Nicotinamide adenine dinucleotide - reduced -> (R)-Glycerate + Nicotinamide adenine dinucleotide | cytosol | 1.1.1.81 | WP_028299933.1 or WP_028301946.1 or WP_036565863.1 | -
Hydroxypyruvate reductase (NADPH) | H+ + Hydroxypyruvate + Nicotinamide adenine dinucleotide phosphate - reduced -> (R)-Glycerate + Nicotinamide adenine dinucleotide phosphate | cytosol | 1.1.1.81 | WP_028301946.1 | -
Lactaldehyde dehydrogenase | H2O + L-Lactaldehyde + Nicotinamide adenine dinucleotide -> 2 H+ + L-Lactate + Nicotinamide adenine dinucleotide - reduced | cytosol | 1.2.1.22 | WP_028300679.1 or WP_028300996.1 | -
Lacaldehyde reductase (S-propane-1,2-diol forming) | H+ + L-Lactaldehyde + Nicotinamide adenine dinucleotide - reduced <-> (S)-Propane-1,2-diol + Nicotinamide adenine dinucleotide | cytosol | 1.1.1.77 | - | -
Phosphoglycolate phosphatase | 2-Phosphoglycolate + H2O -> Glycolate + Phosphate | cytosol | 3.1.3.18 | WP_028299971.1 or WP_028300994.1 or WP_051227194.1 or WP_084624085.1 | -
Glycolate oxidase | Glycolate + Ubiquinone-8 -> Glyoxylate + Ubiquinol-8 | cytosol | - | (WP_028300081.1 and WP_051227394.1) or (WP_028300080.1 and WP_028300081.1 and WP_051227394.1) | -
Glycolate oxidase | Glycolate + Menaquinone 8 -> Glyoxylate + Menaquinol 8 | cytosol | - | (WP_028300081.1 and WP_051227394.1) or (WP_028300080.1 and WP_028300081.1 and WP_051227394.1) | -
Glycolate oxidase | 2-Demethylmenaquinone 8 + Glycolate -> 2-Demethylmenaquinol 8 + Glyoxylate | cytosol | - | (WP_028300081.1 and WP_051227394.1) or (WP_028300080.1 and WP_028300081.1 and WP_051227394.1) | -
Phosphomannomutase | D-Mannose 1-phosphate <-> D-Mannose 6-phosphate | cytosol | 5.4.2.8 | WP_028299940.1 | -
Alpha,alpha-trehalase (periplasm) | H2O + Trehalose -> 2 D-Glucose | periplasm | 3.2.1.28 | - | -
L-xylulokinase | ATP + L-Xylulose -> ADP + H+ + L-Xylulose 5-phosphate | cytosol | 2.7.1.53 | - | -
L-xylulose 5-phosphate 3-epimerase | L-Xylulose 5-phosphate -> L-Ribulose 5-phosphate | cytosol | 5.1.3.22 | - | -
L-ribulose-phosphate 4-epimerase | L-Ribulose 5-phosphate <-> D-Xylulose 5-phosphate | cytosol | 5.1.3.4 | WP_028301781.1 or WP_051228266.1 | -
Gamma-glutamyl-gamma aminobutyric acid dehydrogenase | Gamma-glutamyl-gamma-butyraldehyde + H2O + Nicotinamide adenine dinucleotide phosphate <-> Gamma-glutamyl-gamma aminobutyric acid + 2 H+ + Nicotinamide adenine dinucleotide phosphate - reduced | cytosol | 1.2.1.- | WP_028300996.1 | -
Gamma-glutamyl-gamma-aminobutyric acid hydrolase | Gamma-glutamyl-gamma aminobutyric acid + H2O -> 4-Aminobutanoate + L-Glutamate | cytosol | 3.5.1.94 | - | -
Gamma glutamyl putrescine synthase | ATP + L-Glutamate + Putrescine -> ADP + Gamma-glutamyl-putrescine + H+ + Phosphate | cytosol | 6.3.1.11 | WP_028300464.1 | -
Gamma glutamyl putrescine oxidase | Gamma-glutamyl-putrescine + H2O + O2 -> Gamma-glutamyl-gamma-butyraldehyde + Hydrogen peroxide + Ammonium | cytosol | - | WP_028301146.1 | -